L-threonine biosynthesis in Oryza meridionalis

Class: Amino-acid biosynthesis. Proteins placed by automatic annotation (unreviewed entries).

Sub-pathway: L-threonine from L-aspartate
Step 1 of 5: aspartate kinase (EC 2.7.2.4). Genes: OMERI01G39580 (A0A0E0CCH4), OMERI03G37830 (A0A0E0D9L3)
  L-aspartate + ATP = 4-phospho-L-aspartate + ADP [RHEA:23776]
Step 1 of 5: aspartate kinase (EC 2.7.2.4); homoserine dehydrogenase (EC 1.1.1.3). Genes: OMERI01G05160 (A0A0E0BY22), OMERI08G09660 (A0A0E0EKJ8)
  L-aspartate + ATP = 4-phospho-L-aspartate + ADP [RHEA:23776]
  L-homoserine + NAD(+) = L-aspartate 4-semialdehyde + NADH + H(+) [RHEA:15757]
  L-homoserine + NADP(+) = L-aspartate 4-semialdehyde + NADPH + H(+) [RHEA:15761]
Step 2 of 5: aspartate-semialdehyde dehydrogenase (EC 1.2.1.11). Genes: OMERI03G32030 (A0A0E0D753)
  L-aspartate 4-semialdehyde + phosphate + NADP(+) = 4-phospho-L-aspartate + NADPH + H(+) [RHEA:24284]
Step 4 of 5: homoserine kinase (EC 2.7.1.39). Genes: OMERI02G36170 (A0A0E0CTJ6)
  L-homoserine + ATP = O-phospho-L-homoserine + ADP + H(+) [RHEA:13985]
Step 5 of 5: threonine synthase (EC 4.2.3.1). Genes: OMERI01G25130 (A0A0E0C6G9), OMERI05G22100 (A0A0E0DUG4)
  O-phospho-L-homoserine + H2O = L-threonine + phosphate [RHEA:10840]
